Kdm2b
Organism: Mus musculus (translated from human by orthology)
Evidence: text mining, prediction, high-throughput screens or automatic expansion of pathway diagrams; not curated as such by hand
Identifier: Q6P1G2
Protein name: Lysine-specific demethylase 2B

Text-mined or predicted regulation:
- Gsk3b (Glycogen synthase kinase-3 beta) acts on Kdm2b [NetworKIN; PMID 17570479]
- Mapk14 (Mitogen-activated protein kinase 14) acts on Kdm2b [NetworKIN; PMID 17570479]
- Rps6ka1 acts on Kdm2b [NetworKIN; PMID 17570479]
- Fos (Protein c-Fos) induces transcription of Kdm2b [ExTRI, PAZAR, DoRothEA confidence D; PMID 21252908]
- Jun (Transcription factor Jun) induces transcription of Kdm2b [ExTRI; PMID 17704768]
- Kdm2a induces transcription of Kdm2b [ExTRI; PMID 23559091]
- Mbd2 (Methyl-CpG-binding domain protein 2) induces transcription of Kdm2b [ExTRI; PMID 22825849]
- Transcription factors without a cited paper, each regulates transcription of Kdm2b: Arid3a, Atf1, Atf2, Atf7, Batf, Bcl6, Bhlhe22, Bhlhe40, Cebpd, Creb1, Crem, Deaf1, E2f6, Ebf1, Elf1, Erg, Fli1, Foxk2, Foxp2, Gabpa, Gata6, Gm28047, Gtf2b, Hhex, Hsf1, Irf4, Kdm5b, Klf5, Klf9, Lef1, Maf, Max, Mbd1, Mbd3, Mxi1, Myb, Myc, Mycn, Nanog, Neurod1, Nfkb1, Nfya, Nfyb, Nr2f1, Pax5, Pknox1, Pou4f2, Pou5f1, Rara, Rbpj, Rela, Runx1, Runx3, Rxra, Sox13, Sp1, Sp4, Spi1, Stat1, Tbp, Tcf7l2, Terf1, Tfap4, Usf1, Yy1, Zbtb7a, Zeb1, Zfp384, Zhx2, Znf143, Znf207, Znf750 [ReMap, DoRothEA confidence D]; Bcl11a, Ikzf1, Pbx2 [ARACNe-GTEx, ReMap, DoRothEA confidence C]; Cebpa, E2f1, Esr1, Foxa1, Hnf4a, Mitf, Prdm14, Tfap2c, Vdr [PAZAR, DoRothEA confidence D]; Ctcf, Egr1, Ets1, Znf263 [PAZAR, ReMap, DoRothEA confidence B]; Maz, Relb, Tbx21, Tcf12 [HOCOMOCO, ReMap, DoRothEA confidence C]; Tcf3 [ARACNe-GTEx, HOCOMOCO, ReMap, DoRothEA confidence B]; Znf740 [JASPAR, ReMap, DoRothEA confidence C]
- Phosphorylation at Ser447 by Rps6ka1 [KEA; PMID 17570479]
- Phosphorylation at Ser470 by Gsk3b [KEA; PMID 17570479]; Mapk14 [KEA; PMID 17570479]
- Phosphorylation at Ser476 by Rps6ka1 [KEA; PMID 17570479]
- Phosphorylation at Ser499 by Gsk3b [KEA; PMID 17570479]; Mapk14 [KEA; PMID 17570479]